ultra-long-chain fatty acid biosynthesis in Aureococcus anophagefferens
Subsystem of phaeogem Aureococcus anophagefferens, a genome-scale metabolic model of Aureococcus anophagefferens. It holds 20 reactions and 21 genes.

1. RXN-20332
   cerotoyl-CoA + H+ + malonyl-CoA => 3-oxooctacosanoyl-CoA + CO2 + CoA  (cytosol)
   Genes: (EGB08492 and EGB05063) or (EGB08274) or (EGB07889) or (EGB04651) or (EGB04651 and EGB05476 and EGB05175) or (EGB06343)

2. RXN-20333
   3-oxooctacosanoyl-CoA + NADPH + H+ => (3R)-3-hydroxyoctacosanoyl-CoA + NADP+  (cytosol)
   Genes: (EGB04436) or (EGB07206) or (EGB03206) or (EGB12472) or (EGB09646) or (EGB06348)

3. RXN-20334
   (3R)-3-hydroxyoctacosanoyl-CoA => trans-octacos-2-enoyl-CoA + H2O  (cytosol)
   Genes: (EGB10245 and EGB07204) or (EGB06092)

4. RXN-20335
   trans-octacos-2-enoyl-CoA + NADPH + H+ => octacosanoyl-CoA + NADP+  (cytosol)
   Genes: (EGB03883 and EGB08615) or (EGB05153) or (EGB03161)

5. RXN-20336
   malonyl-CoA + octacosanoyl-CoA + H+ => 3-oxotriacontanoyl-CoA + CO2 + CoA  (cytosol)
   Genes: (EGB08274) or (EGB08492 and EGB05063) or (EGB04651 and EGB05476 and EGB05175) or (EGB07889) or (EGB06343) or (EGB04651)

6. RXN-20337
   3-oxotriacontanoyl-CoA + NADPH + H+ => (3R)-3-hydroxytriacontanoyl-CoA + NADP+  (cytosol)
   Genes: (EGB04436) or (EGB07206) or (EGB03206) or (EGB12472) or (EGB09646) or (EGB06348)

7. RXN-20338
   (3R)-3-hydroxytriacontanoyl-CoA => trans-triaconta-2-enoyl-CoA + H2O  (cytosol)
   Genes: (EGB10245 and EGB07204) or (EGB06092)

8. RXN-20339
   trans-triaconta-2-enoyl-CoA + NADPH + H+ => triacontanoyl-CoA + NADP+  (cytosol)
   Genes: (EGB03883 and EGB08615) or (EGB05153) or (EGB03161)

9. RXN-20340
   malonyl-CoA + triacontanoyl-CoA + H+ => 3-oxodotriacontanoyl-CoA + CO2 + CoA  (cytosol)
   Genes: (EGB08492 and EGB05063) or (EGB08274) or (EGB04651 and EGB05476 and EGB05175) or (EGB07889) or (EGB06343) or (EGB04651)

10. RXN-20341
   3-oxodotriacontanoyl-CoA + NADPH + H+ => (3R)-3-hydroxydotriacontanoyl-CoA + NADP+  (cytosol)
   Genes: (EGB04436) or (EGB07206) or (EGB03206) or (EGB12472) or (EGB09646) or (EGB06348)

11. RXN-20342
   (3R)-3-hydroxydotriacontanoyl-CoA => trans-dotriaconta-2-enoyl-CoA + H2O  (cytosol)
   Genes: (EGB10245 and EGB07204) or (EGB06092)

12. RXN-20343
   trans-dotriaconta-2-enoyl-CoA + NADPH + H+ => dotriacontanoyl-CoA + NADP+  (cytosol)
   Genes: (EGB03883 and EGB08615) or (EGB05153) or (EGB03161)

13. RXN-20344
   malonyl-CoA + dotriacontanoyl-CoA + H+ => 3-oxotetratriacontanoyl-CoA + CO2 + CoA  (cytosol)
   Genes: (EGB08274) or (EGB08492 and EGB05063) or (EGB07889) or (EGB06343) or (EGB04651 and EGB05476 and EGB05175) or (EGB04651)

14. RXN-20345
   3-oxotetratriacontanoyl-CoA + NADPH + H+ => NADP+ + (3R)-3-hydroxytetratriacontanoyl-CoA  (cytosol)
   Genes: (EGB04436) or (EGB07206) or (EGB03206) or (EGB12472) or (EGB09646) or (EGB06348)

15. RXN-20346
   (3R)-3-hydroxytetratriacontanoyl-CoA => trans-tetratriaconta-2-enoyl-CoA + H2O  (cytosol)
   Genes: (EGB10245 and EGB07204) or (EGB06092)

16. RXN-20347
   trans-tetratriaconta-2-enoyl-CoA + NADPH + H+ => tetratriacontanoyl-CoA + NADP+  (cytosol)
   Genes: (EGB03883 and EGB08615) or (EGB05153) or (EGB03161)

17. RXN-20348
   malonyl-CoA + tetratriacontanoyl-CoA + H+ => 3-oxohexatriacontanoyl-CoA + CO2 + CoA  (cytosol)
   Genes: (EGB08274) or (EGB08492 and EGB05063) or (EGB04651 and EGB05476 and EGB05175) or (EGB07889) or (EGB06343) or (EGB04651)

18. RXN-20349
   3-oxohexatriacontanoyl-CoA + NADPH + H+ => (3R)-3-hydroxyhexatriacontanoyl-CoA + NADP+  (cytosol)
   Genes: (EGB04436) or (EGB07206) or (EGB03206) or (EGB12472) or (EGB09646) or (EGB06348)

19. RXN-20350
   (3R)-3-hydroxyhexatriacontanoyl-CoA => trans-hexatriaconta-2-enoyl-CoA + H2O  (cytosol)
   Genes: (EGB10245 and EGB07204) or (EGB06092)

20. RXN-20351
   trans-hexatriaconta-2-enoyl-CoA + NADPH + H+ => hexatriacontanoyl-CoA + NADP+  (cytosol)
   Genes: (EGB03883 and EGB08615) or (EGB05153) or (EGB03161)